Protoporphyrin-IX biosynthesis in Leucobacter chromiiresistens

Class: Porphyrin-containing compound metabolism. Proteins placed by automatic annotation (unreviewed entries).

Sub-pathway: 5-aminolevulinate from L-glutamyl-tRNA(Glu)
Step 1 of 2: glutamyl-tRNA reductase (EC 1.2.1.70). Genes: hemA (NS354_07440, A0A147ENH6)
  (S)-4-amino-5-oxopentanoate + tRNA(Glu) + NADP(+) = L-glutamyl-tRNA(Glu) + NADPH + H(+) [RHEA:12344]
Step 2 of 2: glutamate-1-semialdehyde 2,1-aminomutase (EC 5.4.3.8). Genes: hemL (NS354_11410, A0A147ECK6)
  (S)-4-amino-5-oxopentanoate = 5-aminolevulinate [RHEA:14265]

Sub-pathway: coproporphyrinogen-III from 5-aminolevulinate
Step 1 of 4: porphobilinogen synthase (EC 4.2.1.24). Genes: NS354_11405 (A0A147ECL6)
  2 5-aminolevulinate = porphobilinogen + 2 H2O + H(+) [RHEA:24064]
Step 3 of 4: uroporphyrinogen-III synthase (EC 4.2.1.75). Genes: NS354_05075 (A0A147EPG6)
  hydroxymethylbilane = uroporphyrinogen III + H2O [RHEA:18965]
Step 4 of 4: uroporphyrinogen decarboxylase (EC 4.1.1.37). Genes: hemE (NS354_07445, A0A147EN59)
  uroporphyrinogen III + 4 H(+) = coproporphyrinogen III + 4 CO2 [RHEA:19865]
